Pyruvate metabolism in Bifidobacterium boum DSM 20432
Subsystem of AGORA2 Bifidobacterium boum DSM 20432, a genome-scale metabolic model of Bifidobacterium boum DSM 20432, version 2.01. It holds 17 reactions and 14 genes.

1. aldehyde dehydrogenase (aminoacetaldehyde, nad[c]) (AACGLYDH), EC 1.2.1.3
   Aminoacetaldehyde + H2O + NAD+ <=> Glycine + 2 H+ + NADH  (cytosol)
   Genes: g.239935.CDS.1344
   MetaNetX MNXR27865

2. acetaldehyde dehydrogenase (acetylating) (ACALD), EC 1.2.1.10
   Acetaldehyde + CoA + NAD+ <=> Acetyl-CoA + H+ + NADH  (cytosol)
   Genes: g.239935.CDS.1581
   MetaNetX MNXR353

3. Acetyl-CoA:carbon-dioxide ligase (ADP-forming) (ACCOACL), EC 6.4.1.2
   Acetyl-CoA + Carboxybiotin-carboxyl-carrier protein => Holocarboxylase (biotin covalent bound to Lys residue of apoC) + Malonyl-CoA  (cytosol)
   Genes: g.239935.CDS.1512 and g.239935.CDS.1512
   MetaNetX MNXR48676

4. phosphotransacetylase (PTAr), EC 2.3.1.8
   Acetyl-CoA + phosphate <=> Acetyl phosphate + CoA  (cytosol)
   Genes: g.239935.CDS.692
   MetaNetX MNXR4502

5. acetate kinase (ACKr), EC 2.7.2.1
   Acetate + ATP <=> Acetyl phosphate + ADP  (cytosol)
   Genes: g.239935.CDS.675
   MetaNetX MNXR390

6. acylphosphatase (2) (ACYP_2), EC 3.6.1.7
   Acetyl phosphate + H2O => Acetate + H+ + phosphate  (cytosol)
   Genes: g.239935.CDS.340
   MetaNetX MNXR461

7. 2-Oxogluterate synthase (AKGS), EC 1.2.4.2, 1.8.1.4, 2.3.1.61
   CO2 + NADH + Succinyl-CoA => 2-Oxoglutarate + CoA + NAD+  (cytosol)
   Genes: g.239935.CDS.1589
   MetaNetX MNXR595

8. alcohol dehydrogenase (glycerol) (ALCD19), EC 1.1.1.1
   D-Glyceraldehyde + H+ + NADH <=> Glycerol + NAD+  (cytosol)
   Genes: g.239935.CDS.1581
   MetaNetX MNXR68334

9. D-Lactate dehydrogenase irreversible (D_LACD), EC 1.1.2.4, 1.1.2.5
   2 Ferricytochrome c + D-lactate => 2 Ferrocytochrome C + 2 H+ + Pyruvate  (cytosol)
   Genes: g.239935.CDS.423
   MetaNetX MNXR68632

10. D-Lactate Dehydrogenase (LDH_D), EC 1.1.1.28
   D-lactate + NAD+ <=> H+ + NADH + Pyruvate  (cytosol)
   Genes: g.239935.CDS.423 or g.239935.CDS.423
   Rhea 16372; KEGG R00704; MetaNetX MNXR101037

11. pyruvate formate lyase (PFL), EC 2.3.1.54
   CoA + Pyruvate => Acetyl-CoA + Formate  (cytosol)
   Genes: g.239935.CDS.91 or g.239935.CDS.487
   MetaNetX MNXR4175

12. Lactaldehyde reductase (glycolaldehyde) (LCAR2)
   glycolaldehyde + H+ + NADH <=> 1,2-Ethanediol + NAD+  (cytosol)
   Genes: g.239935.CDS.1258
   MetaNetX MNXR14888

13. D-lactate dehydrogenase (LDH_D2), EC 1.1.2.4
   D-lactate + Ubiquinone-8 => Pyruvate + Ubiquinol-8  (cytosol)
   Genes: g.239935.CDS.423
   MetaNetX MNXR69308

14. L-Lactate dehydrogenase, irreversible (L_LACD)
   2 Ferricytochrome c + L-lactate => 2 Ferrocytochrome C + 2 H+ + Pyruvate  (cytosol)
   Genes: g.239935.CDS.603 or g.239935.CDS.1063

15. L-Lactate dehydrogenase (ubiquinone) (L_LACD2), EC 1.1.2.3
   L-lactate + Ubiquinone-8 => Pyruvate + Ubiquinol-8  (cytosol)
   Genes: g.239935.CDS.1063 or g.239935.CDS.603
   MetaNetX MNXR55668

16. L-Lactate dehydrogenase (menaquinone) (L_LACD3), EC 1.1.2.3
   L-lactate + Menaquinone 8 => Menaquinol 8 + Pyruvate  (cytosol)
   Genes: g.239935.CDS.1063 or g.239935.CDS.603
   MetaNetX MNXR69304

17. phosphoenolpyruvate carboxylase (PPC), EC 4.1.1.31
   CO2 + H2O + Phosphoenolpyruvate => H+ + Oxaloacetate + phosphate  (cytosol)
   Genes: g.239935.CDS.1656